One subsystem of EMBL GEMs Porphyromonas circumdentaria ATCC 51356, a genome-scale metabolic model of Porphyromonas circumdentaria ATCC 51356: 75 reactions and 7 genes.
The model file names no subsystems; reactions are grouped by the subsystem or pathway that their identifiers have in BiGG, VMH, KEGG or MetaCyc, so a group may be only a fragment of its pathway.

- 1,2-Diacyl-sn-glycerol (dioctadec-11-enoyl, n-C18:1) + ATP → ADP + H+ + 1,2-dioctadec-11-enoyl-sn-glycerol 3-phosphate in the cytosol. Diacylglycerol kinase (n-C18:1), no gene assigned.
- CTP + H+ + 1,2-dioctadec-11-enoyl-sn-glycerol 3-phosphate → CDP-1,2-dioctadec-11-enoylglycerol + Diphosphate in the cytosol. CDP-diacylglycerol synthetase (n-C18:1) (EC 2.7.7.41), encoded by WP_078736072.1 or WP_078737265.1.
- CDP-1,2-dioctadec-11-enoylglycerol + L-Serine → CMP + H+ + Phosphatidylserine (dioctadec-11-enoyl, n-C18:1) in the cytosol. Phosphatidylserine syntase (n-C18:1) (EC 2.7.8.8), encoded by WP_078736121.1.
- H+ + Phosphatidylserine (dioctadec-11-enoyl, n-C18:1) → CO2 + Phosphatidylethanolamine (dioctadec-11-enoyl, n-C18:1) in the cytosol. Phosphatidylserine decarboxylase (n-C18:1) (EC 4.1.1.65), encoded by WP_078736120.1.
- 2-Acyl-sn-glycero-3-phosphoethanolamine (n-C12:0) + H2O → Dodecanoate (n-C12:0) + Sn-Glycero-3-phosphoethanolamine + H+ in the cytosol. Lysophospholipase L2 (2-acylglycerophosphoethanolamine, n-C12:0), no gene assigned.
- 2-Acyl-sn-glycero-3-phosphoethanolamine (n-C12:0) + ATP + Dodecanoate (n-C12:0) → AMP + Phosphatidylethanolamine (didodecanoyl, n-C12:0) + Diphosphate in the cytosol. 2-acyl-glycerophospho-ethanolamine acyltransferase (n-C12:0), encoded by WP_078737442.1.
- 2-Acyl-sn-glycero-3-phosphoglycerol (n-C12:0) + ATP + Dodecanoate (n-C12:0) → AMP + Phosphatidylglycerol (didodecanoyl, n-C12:0) + Diphosphate in the cytosol. 2-acyl-glycerophospho-glycerol acyltransferase (n-C12:0), encoded by WP_078737442.1.
- Sn-Glycero-3-phosphoethanolamine + H2O → Ethanolamine + Glycerol 3-phosphate + H+ in the cytosol. Glycerophosphodiester phosphodiesterase (Glycerophosphoethanolamine) (EC 3.1.4.46), no gene assigned.
- Dodecanoyl-ACP (n-C12:0ACP) + Glycerol 3-phosphate → 1-dodecanoyl-sn-glycerol 3-phosphate + Acyl carrier protein in the cytosol. Glycerol-3-phosphate acyltransferase (C12:0) (EC 2.3.1.15), no gene assigned.
- 1-dodecanoyl-sn-glycerol 3-phosphate + Dodecanoyl-ACP (n-C12:0ACP) → Acyl carrier protein + 1,2-didodecanoyl-sn-glycerol 3-phosphate in the cytosol. 1-tetradecanoyl-sn-glycerol 3-phosphate O-acyltransferase (n-C12:0) (EC 2.3.1.51), encoded by WP_078736391.1.
- CTP + H+ + 1,2-didodecanoyl-sn-glycerol 3-phosphate → CDP-1,2-didodecanoylglycerol + Diphosphate in the cytosol. CDP-diacylglycerol synthetase (n-C12:0) (EC 2.7.7.41), encoded by WP_078736072.1 or WP_078737265.1.
- CDP-1,2-didodecanoylglycerol + L-Serine → CMP + H+ + Phosphatidylserine (didodecanoyl, n-C12:0) in the cytosol. Phosphatidylserine syntase (n-C12:0) (EC 2.7.8.8), encoded by WP_078736121.1.
- H+ + Phosphatidylserine (didodecanoyl, n-C12:0) → CO2 + Phosphatidylethanolamine (didodecanoyl, n-C12:0) in the cytosol. Phosphatidylserine decarboxylase (n-C12:0) (EC 4.1.1.65), encoded by WP_078736120.1.
- Glycerol 3-phosphate + Myristoyl-ACP (n-C14:0ACP) → 1-tetradecanoyl-sn-glycerol 3-phosphate + Acyl carrier protein in the cytosol. Glycerol-3-phosphate acyltransferase (C14:0) (EC 2.3.1.15), no gene assigned.
- 1-tetradecanoyl-sn-glycerol 3-phosphate + Myristoyl-ACP (n-C14:0ACP) → Acyl carrier protein + 1,2-ditetradecanoyl-sn-glycerol 3-phosphate in the cytosol. 1-tetradecanoyl-sn-glycerol 3-phosphate O-acyltransferase (n-C14:0) (EC 2.3.1.51), encoded by WP_078736391.1.
- CTP + H+ + 1,2-ditetradecanoyl-sn-glycerol 3-phosphate → CDP-1,2-ditetradecanoylglycerol + Diphosphate in the cytosol. CDP-diacylglycerol synthetase (n-C14:0) (EC 2.7.7.41), encoded by WP_078736072.1 or WP_078737265.1.
- CDP-1,2-ditetradecanoylglycerol + L-Serine → CMP + H+ + Phosphatidylserine (ditetradecanoyl, n-C14:0) in the cytosol. Phosphatidylserine syntase (n-C14:0), encoded by WP_078736121.1.
- H+ + Phosphatidylserine (ditetradecanoyl, n-C14:0) → CO2 + Phosphatidylethanolamine (ditetradecanoyl, n-C14:0) in the cytosol. Phosphatidylserine decarboxylase (n-C14:0), encoded by WP_078736120.1.
- Glycerol 3-phosphate + Cis-tetradec-7-enoyl-[acyl-carrier protein] (n-C14:1) → 1-tetradec-7-enoyl-sn-glycerol 3-phosphate + Acyl carrier protein in the cytosol. Glycerol-3-phosphate acyltransferase (C14:1) (EC 2.3.1.15), no gene assigned.
- 1-tetradec-7-enoyl-sn-glycerol 3-phosphate + Cis-tetradec-7-enoyl-[acyl-carrier protein] (n-C14:1) → Acyl carrier protein + 1,2-ditetradec-7-enoyl-sn-glycerol 3-phosphate in the cytosol. 1-tetradec-7-enoyl-sn-glycerol 3-phosphate O-acyltransferase (n-C14:1) (EC 2.3.1.51), encoded by WP_078736391.1.
- CTP + H+ + 1,2-ditetradec-7-enoyl-sn-glycerol 3-phosphate → CDP-1,2-ditetradec-7-enoylglycerol + Diphosphate in the cytosol. CDP-diacylglycerol synthetase (n-C14:1) (EC 2.7.7.41), encoded by WP_078736072.1.
- CDP-1,2-ditetradec-7-enoylglycerol + L-Serine → CMP + H+ + Phosphatidylserine (ditetradec-7-enoyl, n-C14:1) in the cytosol. Phosphatidylserine syntase (n-C14:1), encoded by WP_078736121.1.
- H+ + Phosphatidylserine (ditetradec-7-enoyl, n-C14:1) → CO2 + Phosphatidylethanolamine (ditetradec-7-enoyl, n-C14:1) in the cytosol. Phosphatidylserine decarboxylase (n-C14:1), encoded by WP_078736120.1.
- Glycerol 3-phosphate + Palmitoyl-ACP (n-C16:0ACP) → 1-hexadecanoyl-sn-glycerol 3-phosphate + Acyl carrier protein in the cytosol. Glycerol-3-phosphate acyltransferase (C16:0) (EC 2.3.1.15), no gene assigned.
- 1-hexadecanoyl-sn-glycerol 3-phosphate + Palmitoyl-ACP (n-C16:0ACP) → Acyl carrier protein + 1,2-dihexadecanoyl-sn-glycerol 3-phosphate in the cytosol. 1-hexadecanoyl-sn-glycerol 3-phosphate O-acyltransferase (n-C16:0) (EC 2.3.1.51), encoded by WP_078736391.1.
- CTP + H+ + 1,2-dihexadecanoyl-sn-glycerol 3-phosphate → CDP-1,2-dihexadecanoylglycerol + Diphosphate in the cytosol. CDP-diacylglycerol synthetase (n-C16:0) (EC 2.7.7.41), encoded by WP_078736072.1 or WP_078737265.1.
- CDP-1,2-dihexadecanoylglycerol + L-Serine → CMP + H+ + Phosphatidylserine (dihexadecanoyl, n-C16:0) in the cytosol. Phosphatidylserine syntase (n-C16:0) (EC 2.7.8.8), encoded by WP_078736121.1.
- H+ + Phosphatidylserine (dihexadecanoyl, n-C16:0) → CO2 + Phosphatidylethanolamine (dihexadecanoyl, n-C16:0) in the cytosol. Phosphatidylserine decarboxylase (n-C16:0) (EC 4.1.1.65), encoded by WP_078736120.1.
- Glycerol 3-phosphate + Cis-hexadec-9-enoyl-[acyl-carrier protein] (n-C16:1) → 1-hexadec-9-enoyl-sn-glycerol 3-phosphate + Acyl carrier protein in the cytosol. Glycerol-3-phosphate acyltransferase (C16:1) (EC 2.3.1.15), no gene assigned.
- 1-hexadec-9-enoyl-sn-glycerol 3-phosphate + Cis-hexadec-9-enoyl-[acyl-carrier protein] (n-C16:1) → Acyl carrier protein + 1,2-dihexadec-9-enoyl-sn-glycerol 3-phosphate in the cytosol. 1-hexadec-7-enoyl-sn-glycerol 3-phosphate O-acyltransferase (n-C16:1) (EC 2.3.1.51), encoded by WP_078736391.1.
- CTP + H+ + 1,2-dihexadec-9-enoyl-sn-glycerol 3-phosphate → CDP-1,2-dihexadec-9-enoylglycerol + Diphosphate in the cytosol. CDP-diacylglycerol synthetase (n-C16:1) (EC 2.7.7.41), encoded by WP_078736072.1 or WP_078737265.1.
- CDP-1,2-dihexadec-9-enoylglycerol + L-Serine → CMP + H+ + Phosphatidylserine (dihexadec-9-enoyl, n-C16:1) in the cytosol. Phosphatidylserine syntase (n-C16:1) (EC 2.7.8.8), encoded by WP_078736121.1.
- H+ + Phosphatidylserine (dihexadec-9-enoyl, n-C16:1) → CO2 + Phosphatidylethanolamine (dihexadec-9enoyl, n-C16:1) in the cytosol. Phosphatidylserine decarboxylase (n-C16:1) (EC 4.1.1.65), encoded by WP_078736120.1.
- Glycerol 3-phosphate + Octadecanoyl-ACP (n-C18:0ACP) → 1-octadecanoyl-sn-glycerol 3-phosphate + Acyl carrier protein in the cytosol. Glycerol-3-phosphate acyltransferase (C18:0) (EC 2.3.1.15), no gene assigned.
- 1-octadecanoyl-sn-glycerol 3-phosphate + Octadecanoyl-ACP (n-C18:0ACP) → Acyl carrier protein + 1,2-dioctadecanoyl-sn-glycerol 3-phosphate in the cytosol. 1-octadecanoyl-sn-glycerol 3-phosphate O-acyltransferase (n-C18:0) (EC 2.3.1.51), encoded by WP_078736391.1.
- CTP + H+ + 1,2-dioctadecanoyl-sn-glycerol 3-phosphate → CDP-1,2-dioctadecanoylglycerol + Diphosphate in the cytosol. CDP-diacylglycerol synthetase (n-C18:0) (EC 2.7.7.41), encoded by WP_078736072.1 or WP_078737265.1.
- CDP-1,2-dioctadecanoylglycerol + L-Serine → CMP + H+ + Phosphatidylserine (dioctadecanoyl, n-C18:0) in the cytosol. Phosphatidylserine syntase (n-C18:0) (EC 2.7.8.8), encoded by WP_078736121.1.
- H+ + Phosphatidylserine (dioctadecanoyl, n-C18:0) → CO2 + Phosphatidylethanolamine (dioctadecanoyl, n-C18:0) in the cytosol. Phosphatidylserine decarboxylase (n-C18:0) (EC 4.1.1.65), encoded by WP_078736120.1.
- Glycerol 3-phosphate + Cis-octadec-11-enoyl-[acyl-carrier protein] (n-C18:1) → 1-octadec-11-enoyl-sn-glycerol 3-phosphate + Acyl carrier protein in the cytosol. Glycerol-3-phosphate acyltransferase (C18:1) (EC 2.3.1.15), no gene assigned.
- 1-octadec-11-enoyl-sn-glycerol 3-phosphate + Cis-octadec-11-enoyl-[acyl-carrier protein] (n-C18:1) → Acyl carrier protein + 1,2-dioctadec-11-enoyl-sn-glycerol 3-phosphate in the cytosol. 1-octadec-7-enoyl-sn-glycerol 3-phosphate O-acyltransferase (n-C18:1) (EC 2.3.1.51), encoded by WP_078736391.1.
- Glycerol 3-phosphate + NAD+ ⇌ Dihydroxyacetone phosphate + H+ + NADH in the cytosol. Glycerol-3-phosphate dehydrogenase (NAD) (EC 1.1.1.94), encoded by WP_078737351.1.
- 2-Acyl-sn-glycero-3-phosphoethanolamine (n-C14:0) + H2O → Sn-Glycero-3-phosphoethanolamine + H+ + Tetradecanoate (n-C14:0) in the cytosol. Lysophospholipase L2 (2-acylglycerophosphoethanolamine, n-C14:0), no gene assigned.
- 2-Acyl-sn-glycero-3-phosphoethanolamine (n-C14:0) + ATP + Tetradecanoate (n-C14:0) → AMP + Phosphatidylethanolamine (ditetradecanoyl, n-C14:0) + Diphosphate in the cytosol. 2-acyl-glycerophospho-ethanolamine acyltransferase (n-C14:0), encoded by WP_078737442.1.
- 2-Acyl-sn-glycero-3-phosphoglycerol (n-C14:0) + ATP + Tetradecanoate (n-C14:0) → AMP + Phosphatidylglycerol (ditetradecanoyl, n-C14:0) + Diphosphate in the cytosol. 2-acyl-glycerophospho-glycerol acyltransferase (n-C14:0), encoded by WP_078737442.1.
- 2-Acyl-sn-glycero-3-phosphoethanolamine (n-C14:1) + H2O → Sn-Glycero-3-phosphoethanolamine + H+ + Tetradecenoate (n-C14:1) in the cytosol. Lysophospholipase L2 (2-acylglycerophosphoethanolamine, n-C14:1), no gene assigned.
- 2-Acyl-sn-glycero-3-phosphoethanolamine (n-C14:1) + ATP + Tetradecenoate (n-C14:1) → AMP + Phosphatidylethanolamine (ditetradec-7-enoyl, n-C14:1) + Diphosphate in the cytosol. 2-acyl-glycerophospho-ethanolamine acyltransferase (n-C14:1), encoded by WP_078737442.1.
- 2-Acyl-sn-glycero-3-phosphoglycerol (n-C14:1) + ATP + Tetradecenoate (n-C14:1) → AMP + Phosphatidylglycerol (ditetradec-7-enoyl, n-C14:1) + Diphosphate in the cytosol. 2-acyl-glycerophospho-glycerol acyltransferase (n-C14:1), encoded by WP_078737442.1.
- 2-Acyl-sn-glycero-3-phosphoethanolamine (n-C16:0) + H2O → Sn-Glycero-3-phosphoethanolamine + H+ + Hexadecanoate (n-C16:0) in the cytosol. Lysophospholipase L2 (2-acylglycerophosphoethanolamine, n-C16:0) (EC 3.1.1.5), no gene assigned.
- 2-Acyl-sn-glycero-3-phosphoethanolamine (n-C16:0) + ATP + Hexadecanoate (n-C16:0) → AMP + Phosphatidylethanolamine (dihexadecanoyl, n-C16:0) + Diphosphate in the cytosol. 2-acyl-glycerophospho-ethanolamine acyltransferase (n-C16:0) (EC 2.3.1.40), encoded by WP_078737442.1.
- 2-Acyl-sn-glycero-3-phosphoglycerol (n-C16:0) + ATP + Hexadecanoate (n-C16:0) → AMP + Phosphatidylglycerol (dihexadecanoyl, n-C16:0) + Diphosphate in the cytosol. 2-acyl-glycerophospho-glycerol acyltransferase (n-C16:0), encoded by WP_078737442.1.
- 2-Acyl-sn-glycero-3-phosphoethanolamine (n-C16:1) + H2O → Sn-Glycero-3-phosphoethanolamine + H+ + Hexadecenoate (n-C16:1) in the cytosol. Lysophospholipase L2 (2-acylglycerophosphoethanolamine, n-C16:1), no gene assigned.
- 2-Acyl-sn-glycero-3-phosphoethanolamine (n-C16:1) + ATP + Hexadecenoate (n-C16:1) → AMP + Phosphatidylethanolamine (dihexadec-9enoyl, n-C16:1) + Diphosphate in the cytosol. 2-acyl-glycerophospho-ethanolamine acyltransferase (n-C16:1), encoded by WP_078737442.1.
- 2-Acyl-sn-glycero-3-phosphoglycerol (n-C16:1) + ATP + Hexadecenoate (n-C16:1) → AMP + Phosphatidylglycerol (dihexadec-9-enoyl, n-C16:1) + Diphosphate in the cytosol. 2-acyl-glycerophospho-glycerol acyltransferase (n-C16:1), encoded by WP_078737442.1.
- 2-Acyl-sn-glycero-3-phosphoethanolamine (n-C18:0) + H2O → Sn-Glycero-3-phosphoethanolamine + H+ + Octadecanoate (n-C18:0) in the cytosol. Lysophospholipase L2 (2-acylglycerophosphoethanolamine, n-C18:0) (EC 3.1.1.5), no gene assigned.
- 2-Acyl-sn-glycero-3-phosphoethanolamine (n-C18:0) + ATP + Octadecanoate (n-C18:0) → AMP + Phosphatidylethanolamine (dioctadecanoyl, n-C18:0) + Diphosphate in the cytosol. 2-acyl-glycerophospho-ethanolamine acyltransferase (n-C18:0) (EC 2.3.1.40), encoded by WP_078737442.1.
- 2-Acyl-sn-glycero-3-phosphoglycerol (n-C18:0) + ATP + Octadecanoate (n-C18:0) → AMP + Phosphatidylglycerol (dioctadecanoyl, n-C18:0) + Diphosphate in the cytosol. 2-acyl-glycerophospho-glycerol acyltransferase (n-C18:0), encoded by WP_078737442.1.
- 2-Acyl-sn-glycero-3-phosphoethanolamine (n-C18:1) + H2O → Sn-Glycero-3-phosphoethanolamine + H+ + Octadecenoate (n-C18:1) in the cytosol. Lysophospholipase L2 (2-acylglycerophosphoethanolamine, n-C18:1), no gene assigned.
- 2-Acyl-sn-glycero-3-phosphoethanolamine (n-C18:1) + ATP + Octadecenoate (n-C18:1) → AMP + Phosphatidylethanolamine (dioctadec-11-enoyl, n-C18:1) + Diphosphate in the cytosol. 2-acyl-glycerophospho-ethanolamine acyltransferase (n-C18:1), encoded by WP_078737442.1.
- 2-Acyl-sn-glycero-3-phosphoglycerol (n-C18:1) + ATP + Octadecenoate (n-C18:1) → AMP + Phosphatidylglycerol (dioctadec-11-enoyl, n-C18:1) + Diphosphate in the cytosol. 2-acyl-glycerophospho-glycerol acyltransferase (n-C18:1), encoded by WP_078737442.1.
- H2O + 1,2-dioctadec-11-enoyl-sn-glycerol 3-phosphate → 1,2-Diacyl-sn-glycerol (dioctadec-11-enoyl, n-C18:1) + Phosphate in the periplasm. Phosphatidate phosphatase (periplasmic, n-C18:1), no gene assigned.
- H2O + Phosphatidylethanolamine (didodecanoyl, n-C12:0) → 2-Acyl-sn-glycero-3-phosphoethanolamine (n-C12:0) + Dodecanoate (n-C12:0) + H+ in the periplasm. Phospholipase A1 (phosphatidylethanolamine, n-C12:0) (periplasm), no gene assigned.
- H2O + Phosphatidylethanolamine (ditetradecanoyl, n-C14:0) → 2-Acyl-sn-glycero-3-phosphoethanolamine (n-C14:0) + H+ + Tetradecanoate (n-C14:0) in the periplasm. Phospholipase A1 (phosphatidylethanolamine, n-C14:0) (periplasm), no gene assigned.
- H2O + Phosphatidylethanolamine (ditetradec-7-enoyl, n-C14:1) → 2-Acyl-sn-glycero-3-phosphoethanolamine (n-C14:1) + H+ + Tetradecenoate (n-C14:1) in the periplasm. Phospholipase A1 (phosphatidylethanolamine, n-C14:1) (periplasm), no gene assigned.
- H2O + Phosphatidylethanolamine (dihexadecanoyl, n-C16:0) → 2-Acyl-sn-glycero-3-phosphoethanolamine (n-C16:0) + H+ + Hexadecanoate (n-C16:0) in the periplasm. Phospholipase A1 (phosphatidylethanolamine, n-C16:0) (periplasm) (EC 3.1.1.32), no gene assigned.
- H2O + Phosphatidylethanolamine (dihexadec-9enoyl, n-C16:1) → 2-Acyl-sn-glycero-3-phosphoethanolamine (n-C16:1) + H+ + Hexadecenoate (n-C16:1) in the periplasm. Phospholipase A1 (phosphatidylethanolamine, n-C16:1) (periplasm), no gene assigned.
- H2O + Phosphatidylethanolamine (dioctadecanoyl, n-C18:0) → 2-Acyl-sn-glycero-3-phosphoethanolamine (n-C18:0) + H+ + Octadecanoate (n-C18:0) in the periplasm. Phospholipase A1 (phosphatidylethanolamine, n-C18:0) (periplasm) (EC 3.1.1.32), no gene assigned.
- H2O + Phosphatidylethanolamine (dioctadec-11-enoyl, n-C18:1) → 2-Acyl-sn-glycero-3-phosphoethanolamine (n-C18:1) + H+ + Octadecenoate (n-C18:1) in the periplasm. Phospholipase A1 (phosphatidylethanolamine, n-C18:1) (periplasm), no gene assigned.
- H2O + Phosphatidylglycerol (didodecanoyl, n-C12:0) → 2-Acyl-sn-glycero-3-phosphoglycerol (n-C12:0) + Dodecanoate (n-C12:0) + H+ in the periplasm. Phospholipase A1 (phosphatidylglycerol, n-C12:0) (periplasm), no gene assigned.
- H2O + Phosphatidylglycerol (ditetradecanoyl, n-C14:0) → 2-Acyl-sn-glycero-3-phosphoglycerol (n-C14:0) + H+ + Tetradecanoate (n-C14:0) in the periplasm. Phospholipase A1 (phosphatidylglycerol, n-C14:0) (periplasm), no gene assigned.
- H2O + Phosphatidylglycerol (ditetradec-7-enoyl, n-C14:1) → 2-Acyl-sn-glycero-3-phosphoglycerol (n-C14:1) + H+ + Tetradecenoate (n-C14:1) in the periplasm. Phospholipase A1 (phosphatidylglycerol, n-C14:1) (periplasm), no gene assigned.
- H2O + Phosphatidylglycerol (dihexadecanoyl, n-C16:0) → 2-Acyl-sn-glycero-3-phosphoglycerol (n-C16:0) + H+ + Hexadecanoate (n-C16:0) in the periplasm. Phospholipase A1 (phosphatidylglycerol, n-C16:0) (periplasm), no gene assigned.
- H2O + Phosphatidylglycerol (dihexadec-9-enoyl, n-C16:1) → 2-Acyl-sn-glycero-3-phosphoglycerol (n-C16:1) + H+ + Hexadecenoate (n-C16:1) in the periplasm. Phospholipase A1 (phosphatidylglycerol, n-C16:1) (periplasm), no gene assigned.
- H2O + Phosphatidylglycerol (dioctadecanoyl, n-C18:0) → 2-Acyl-sn-glycero-3-phosphoglycerol (n-C18:0) + H+ + Octadecanoate (n-C18:0) in the periplasm. Phospholipase A1 (phosphatidylglycerol, n-C18:0) (periplasm), no gene assigned.
- H2O + Phosphatidylglycerol (dioctadec-11-enoyl, n-C18:1) → 2-Acyl-sn-glycero-3-phosphoglycerol (n-C18:1) + H+ + Octadecenoate (n-C18:1) in the periplasm. Phospholipase A1 (phosphatidylglycerol, n-C18:1) (periplasm), no gene assigned.
- 5 H+ + 3 NADH + Sulfite → 3 H2O + Hydrogen sulfide + 3 NAD+ in the cytosol. Sulfite reductase, no gene assigned.

Subsystem: Glycerophospholipid metabolism